Pathway: Quorum sensing - Agrobacterium cucumeris
KEGG pathway acuc02024
Organism: Agrobacterium cucumeris (Prokaryotes > Bacteria > Alphaproteobacteria > Agrobacterium)
Genes are placed on KEGG's reference pathway by orthology. The organism may not use every step.
Class: Cellular Processes > Cellular community - prokaryotes

Interactions and regulation (reference wiring, genes placed by orthology):
  Key: -> activation, -| inhibition, => induced expression, =| repressed expression, --- binding, -+- dissociation, ..> indirect effect, -/- lost interaction, ... state change.
  KZ699_11115 [qseC] -> KZ699_11120 [qseB]; KZ699_18800 [kdpE] (phosphorylation)
  KZ699_25435 [traI]/KZ699_26325 [traI] is linked to KZ699_25370 [traR]/KZ699_26265 [traR] via N-(3-Oxooctanoyl)homoserine lactone
  KZ699_25370 [traR]/KZ699_26265 [traR] => KZ699_25435 [traI]/KZ699_26325 [traI]; trbB group (trbB, trbJ, trbK, trbL, trbG, trbI, KZ699_25425 [trbC], KZ699_26315 [trbC], KZ699_25420 [trbD], KZ699_26310 [trbD], KZ699_25415 [trbE], KZ699_26305 [trbE], KZ699_25395 [trbF], KZ699_26285 [trbF], KZ699_25385 [trbH], KZ699_26275 [trbH])
  KZ699_25310 [traM]/KZ699_26260 [traM] -| KZ699_25370 [traR]/KZ699_26265 [traR]
  KZ699_25370 [traR]/KZ699_26265 [traR] => KZ699_25310 [traM]/KZ699_26260 [traM]

Genes:
  hfq (KZ699_05660): RNA chaperone Hfq [K03666]
  KZ699_06480: 3-deoxy-7-phosphoheptulonate synthase class II [K01626; EC 2.5.1.54]
  KZ699_05315: PhzF family phenazine biosynthesis protein [K06998; EC 5.3.3.17]
  KZ699_11115: sensor histidine kinase N-terminal domain-containing protein [K07645; EC 2.7.13.3]
  KZ699_11120: response regulator transcription factor [K07666]
  KZ699_18800: response regulator transcription factor [K07667]
  KZ699_12245: LuxR family transcriptional regulator [K07782]
  KZ699_25435: GNAT family N-acetyltransferase [K22955; EC 2.3.1.184]
  KZ699_26325: GNAT family N-acetyltransferase [K22955; EC 2.3.1.184]
  KZ699_25370: LuxR family transcriptional regulator [K19732]
  KZ699_26265: autoinducer binding domain-containing protein [K19732]
  trbB (KZ699_25430): P-type conjugative transfer ATPase TrbB [K20527; EC 7.4.2.8]
  trbB (KZ699_26320): P-type conjugative transfer ATPase TrbB [K20527; EC 7.4.2.8]
  KZ699_25425: TrbC/VirB2 family protein [K20528]
  KZ699_26315: TrbC/VirB2 family protein [K20528]
  KZ699_25420: conjugal transfer protein TrbD [K20529]
  KZ699_26310: conjugal transfer protein TrbD [K20529]
  KZ699_25415: conjugal transfer protein TrbE [K20530; EC 7.4.2.8]
  KZ699_26305: conjugal transfer protein TrbE [K20530; EC 7.4.2.8]
  trbJ (KZ699_25410): P-type conjugative transfer protein TrbJ [K20266]
  trbJ (KZ699_26300): P-type conjugative transfer protein TrbJ [K20266]
  trbK (KZ699_25405): entry exclusion protein TrbK [K20555]
  trbK (KZ699_26295): entry exclusion protein TrbK [K20555]
  trbL (KZ699_25400): P-type conjugative transfer protein TrbL [K07344]
  trbL (KZ699_26290): P-type conjugative transfer protein TrbL [K07344]
  KZ699_25395: conjugal transfer protein TrbF [K20531]
  KZ699_26285: conjugal transfer protein TrbF [K20531]
  trbG (KZ699_25390): P-type conjugative transfer protein TrbG [K20532]
  trbG (KZ699_26280): P-type conjugative transfer protein TrbG [K20532]
  KZ699_25385: conjugal transfer protein TrbH [K20267]
  KZ699_26275: conjugal transfer protein TrbH [K20267]
  trbI (KZ699_25380): IncP-type conjugal transfer protein TrbI [K20533]
  trbI (KZ699_26270): IncP-type conjugal transfer protein TrbI [K20533]
  KZ699_25310: transcriptional repressor TraM [K20272]
  KZ699_26260: transcriptional repressor TraM [K20272]
  KZ699_09190: ABC transporter substrate-binding protein [K02055]
  KZ699_11190: ABC transporter substrate-binding protein [K02055]
  KZ699_14595: extracellular solute-binding protein [K02055]
  KZ699_18900: ABC transporter substrate-binding protein [K02055]
  KZ699_19395: ABC transporter substrate-binding protein [K02055]
  KZ699_21770: extracellular solute-binding protein [K02055]
  KZ699_22170: ABC transporter substrate-binding protein [K02055]
  KZ699_22845: extracellular solute-binding protein [K02055]
  KZ699_24845: extracellular solute-binding protein [K02055]
  KZ699_25845: ABC transporter substrate-binding protein [K02055]
  KZ699_09200: ABC transporter permease [K02053]
  KZ699_11175: ABC transporter permease [K02053]
  KZ699_14605: ABC transporter permease subunit [K02053]
  KZ699_18890: ABC transporter permease [K02053]
  KZ699_19400: ABC transporter permease [K02053]
  KZ699_21755: ABC transporter permease subunit [K02053]
  KZ699_22180: ABC transporter permease [K02053]
  KZ699_24855: ABC transporter permease [K02053]
  KZ699_25860: ABC transporter permease [K02053]
  KZ699_09195: ABC transporter permease subunit [K02054]
  KZ699_11180: ABC transporter permease [K02054]
  KZ699_14600: ABC transporter permease subunit [K02054]
  KZ699_18895: ABC transporter permease [K02054]
  KZ699_19405: ABC transporter permease [K02054]
  KZ699_21760: ABC transporter permease subunit [K02054]
  KZ699_22175: ABC transporter permease [K02054]
  KZ699_22855: ABC transporter permease [K02054]
  KZ699_24860: ABC transporter permease [K02054]
  KZ699_25855: ABC transporter permease [K02054]
  KZ699_09205: ABC transporter ATP-binding protein [K02052]
  KZ699_11185: ABC transporter ATP-binding protein [K02052]
  KZ699_14610: ABC transporter ATP-binding protein [K02052]
  KZ699_18885: ABC transporter ATP-binding protein [K02052]
  KZ699_21750: ABC transporter ATP-binding protein [K02052]
  KZ699_22185: ABC transporter ATP-binding protein [K02052]
  KZ699_22850: ABC transporter ATP-binding protein [K02052]
  KZ699_24865: ABC transporter ATP-binding protein [K02052]
  KZ699_25850: ABC transporter ATP-binding protein [K02052]
  KZ699_07760: ABC transporter substrate-binding protein [K01999]
  KZ699_09840: branched-chain amino acid ABC transporter substrate-binding protein [K01999]
  KZ699_10535: branched-chain amino acid ABC transporter substrate-binding protein [K01999]
  KZ699_20940: ABC transporter substrate-binding protein [K01999]
  KZ699_22600: ABC transporter substrate-binding protein [K01999]
  KZ699_23180: amino acid ABC transporter substrate-binding protein [K01999]
  KZ699_24340: ABC transporter substrate-binding protein [K01999]
  KZ699_24625: ABC transporter substrate-binding protein [K01999]
  KZ699_04245: branched-chain amino acid ABC transporter permease [K01997]
  KZ699_10560: branched-chain amino acid ABC transporter permease LivH [K01997]
  KZ699_20955: branched-chain amino acid ABC transporter permease [K01997]
  KZ699_22595: branched-chain amino acid ABC transporter permease [K01997]
  KZ699_23185: branched-chain amino acid ABC transporter permease [K01997]
  KZ699_24335: ABC transporter permease [K01997]
  KZ699_24610: branched-chain amino acid ABC transporter permease [K01997]
  livM (KZ699_10555): high-affinity branched-chain amino acid ABC transporter permease LivM [K01998]
  KZ699_20960: branched-chain amino acid ABC transporter permease [K01998]
  KZ699_22590: branched-chain amino acid ABC transporter permease [K01998]
  KZ699_23190: branched-chain amino acid ABC transporter permease [K01998]
  KZ699_10550: ABC transporter ATP-binding protein [K01995]
  KZ699_20945: ABC transporter ATP-binding protein [K01995]
  KZ699_22585: ABC transporter ATP-binding protein [K01995]
  KZ699_23195: ABC transporter ATP-binding protein [K01995]
  KZ699_24325: ABC transporter ATP-binding protein [K01995]
  KZ699_24620: ABC transporter ATP-binding protein [K01995]
  KZ699_10545: ABC transporter ATP-binding protein [K01996]
  KZ699_20950: ABC transporter ATP-binding protein [K01996]
  KZ699_22580: ABC transporter ATP-binding protein [K01996]
  KZ699_23200: ABC transporter ATP-binding protein [K01996]
  KZ699_24330: ABC transporter ATP-binding protein [K01996]
  KZ699_24585: ABC transporter ATP-binding protein [K01996]
  KZ699_24615: ABC transporter ATP-binding protein [K01996]
  KZ699_00395: long-chain fatty acid--CoA ligase [K01897; EC 6.2.1.3]
  zur (KZ699_06085): zinc uptake transcriptional repressor Zur [K09823]
  ribA (KZ699_24470): GTP cyclohydrolase II [K01497; EC 3.5.4.25]
  ribD (KZ699_04490): bifunctional diaminohydroxyphosphoribosylaminopyrimidine deaminase/5-amino-6-(5-phosphoribosylamino)uracil reductase RibD [K11752; EC 3.5.4.26, 1.1.1.193]
  KZ699_08805: DMT family transporter [K09936]
  KZ699_08810: DMT family transporter [K09936]
  KZ699_20100: peptide ABC transporter substrate-binding protein [K15580]
  oppB (KZ699_20095): oligopeptide ABC transporter permease OppB [K15581]
  KZ699_20090: ABC transporter permease subunit [K15582]
  KZ699_20085: ABC transporter ATP-binding protein [K10823]
  KZ699_04605: ABC transporter substrate-binding protein [K02035]
  KZ699_05865: peptide-binding protein [K02035]
  KZ699_07285: extracellular solute-binding protein [K02035]
  KZ699_11015: ABC transporter substrate-binding protein [K02035]
  KZ699_11550: ABC transporter substrate-binding protein [K02035]
  KZ699_14425: ABC transporter substrate-binding protein [K02035]
  KZ699_14465: ABC transporter substrate-binding protein [K02035]
  KZ699_15510: ABC transporter substrate-binding protein [K02035]
  KZ699_15850: ABC transporter substrate-binding protein [K02035]
  KZ699_16370: ABC transporter substrate-binding protein [K02035]
  KZ699_16925: ABC transporter substrate-binding protein [K02035]
  KZ699_17040: ABC transporter substrate-binding protein [K02035]
  KZ699_17085: ABC transporter substrate-binding protein [K02035]
  KZ699_17380: ABC transporter substrate-binding protein [K02035]
  KZ699_17425: ABC transporter substrate-binding protein [K02035]
  KZ699_19175: peptide ABC transporter substrate-binding protein [K02035]
  KZ699_22225: ABC transporter substrate-binding protein [K02035]
  KZ699_22255: ABC transporter substrate-binding protein [K02035]
  KZ699_22295: peptide ABC transporter substrate-binding protein [K02035]
  KZ699_22625: ABC transporter substrate-binding protein [K02035]
  KZ699_23020: ABC transporter substrate-binding protein [K02035]
  KZ699_23445: ABC transporter substrate-binding protein [K02035]
  KZ699_23605: ABC transporter substrate-binding protein [K02035]
  KZ699_23640: ABC transporter substrate-binding protein [K02035]
  KZ699_25950: ABC transporter substrate-binding protein [K02035]
  KZ699_04585: ABC transporter permease [K02033]
  KZ699_05860: ABC transporter permease [K02033]
  KZ699_11010: ABC transporter permease [K02033]
  KZ699_11555: ABC transporter permease [K02033]
  KZ699_14405: ABC transporter permease [K02033]
  KZ699_14470: ABC transporter permease [K02033]
  KZ699_15515: ABC transporter permease [K02033]
  KZ699_15845: ABC transporter permease [K02033]
  KZ699_16390: ABC transporter permease [K02033]
  KZ699_16930: ABC transporter permease [K02033]
  KZ699_17045: ABC transporter permease [K02033]
  KZ699_17445: ABC transporter permease [K02033]
  KZ699_19170: ABC transporter permease [K02033]
  KZ699_22230: ABC transporter permease [K02033]
  KZ699_22260: ABC transporter permease [K02033]
  KZ699_22290: ABC transporter permease [K02033]
  KZ699_22620: ABC transporter permease [K02033]
  KZ699_23005: ABC transporter permease [K02033]
  KZ699_23450: ABC transporter permease [K02033]
  KZ699_23610: ABC transporter permease [K02033]
  KZ699_23645: ABC transporter permease [K02033]
  KZ699_25955: ABC transporter permease [K02033]
  KZ699_04590: ABC transporter permease [K02034]
  KZ699_05855: ABC transporter permease [K02034]
  KZ699_11005: ABC transporter permease [K02034]
  KZ699_11560: ABC transporter permease [K02034]
  KZ699_14400: ABC transporter permease [K02034]
  KZ699_14475: ABC transporter permease [K02034]
  KZ699_15520: ABC transporter permease [K02034]
  KZ699_15840: ABC transporter permease [K02034]
  KZ699_16385: ABC transporter permease [K02034]
  KZ699_16935: ABC transporter permease [K02034]
  KZ699_17050: ABC transporter permease [K02034]
  KZ699_17440: ABC transporter permease [K02034]
  KZ699_19165: ABC transporter permease [K02034]
  KZ699_22235: ABC transporter permease [K02034]
  KZ699_22265: ABC transporter permease [K02034]
  KZ699_22285: ABC transporter permease [K02034]
  KZ699_22615: ABC transporter permease [K02034]
  KZ699_23000: ABC transporter permease [K02034]
  KZ699_23455: ABC transporter permease [K02034]
  KZ699_23615: ABC transporter permease [K02034]
  KZ699_23650: ABC transporter permease [K02034]
  KZ699_25960: ABC transporter permease [K02034]
  KZ699_04595: ABC transporter ATP-binding protein [K02031]
  KZ699_11000: ABC transporter ATP-binding protein [K02031]
  KZ699_11545: ABC transporter ATP-binding protein [K02031]
  KZ699_14395: ABC transporter ATP-binding protein [K02031]
  KZ699_14480: ABC transporter ATP-binding protein [K02031]
  KZ699_15525: ABC transporter ATP-binding protein [K02031]
  KZ699_15815: ABC transporter ATP-binding protein [K02031]
  KZ699_16380: ABC transporter ATP-binding protein [K02031]
  KZ699_16940: ABC transporter ATP-binding protein [K02031]
  KZ699_17055: ABC transporter ATP-binding protein [K02031]
  KZ699_17435: ABC transporter ATP-binding protein [K02031]
  KZ699_19160: ABC transporter ATP-binding protein [K02031]
  KZ699_22240: ABC transporter ATP-binding protein [K02031]
  KZ699_22305: ABC transporter ATP-binding protein [K02031]
  KZ699_22630: ABC transporter ATP-binding protein [K02031]
  KZ699_22995: ABC transporter ATP-binding protein [K02031]
  KZ699_23470: ABC transporter ATP-binding protein [K02031]
  KZ699_23620: ABC transporter ATP-binding protein [K02031]
  KZ699_23660: ABC transporter ATP-binding protein [K02031]
  KZ699_25965: ABC transporter ATP-binding protein [K02031]
  KZ699_10995: ABC transporter ATP-binding protein [K02032]
  KZ699_15530: ATP-binding cassette domain-containing protein [K02032]
  KZ699_17060: ATP-binding cassette domain-containing protein [K02032]
  KZ699_17430: ABC transporter ATP-binding protein [K02032]
  KZ699_22245: ABC transporter ATP-binding protein [K02032]
  KZ699_22990: ABC transporter ATP-binding protein [K02032]
  KZ699_23475: ATP-binding cassette domain-containing protein [K02032]
  yidC (KZ699_00295): membrane protein insertase YidC [K03217]
  secDF (KZ699_06275): protein translocase subunit SecDF [K12257]
  secE (KZ699_08375): preprotein translocase subunit SecE [K03073]
  secG (KZ699_06530): preprotein translocase subunit SecG [K03075]
  secY (KZ699_08195): preprotein translocase subunit SecY [K03076]
  yajC (KZ699_06280): preprotein translocase subunit YajC [K03210]
  secA (KZ699_17725): preprotein translocase subunit SecA [K03070; EC 7.4.2.8]
  ftsY (KZ699_12085): signal recognition particle-docking protein FtsY [K03110]
  secB (KZ699_12800): protein-export chaperone SecB [K03071]
  ffh (KZ699_12105): signal recognition particle protein [K03106; EC 3.6.5.4]
